Pathway: Aminoacyl-tRNA biosynthesis - Vitreoscilla stercoraria
KEGG pathway vst00970
Organism: Vitreoscilla stercoraria (Prokaryotes > Bacteria > Betaproteobacteria > Vitreoscilla)
Projected from a reference pathway through KEGG orthologs, so not all of it need apply to this organism.
Class: Genetic Information Processing > Translation

## Reactions
L-Asparaginyl-tRNA(Asn) => L-Aspartyl-tRNA(Asn). L-Asparaginyl-tRNA(Asn) + L-Glutamate + Orthophosphate + ADP <=> L-Aspartyl-tRNA(Asn) + L-Glutamine + ATP + H2O (R04212, EC 6.3.5.6). Catalysed by aspartyl-tRNA(Asn)/glutamyl-tRNA(Gln) amidotransferase subunit A: gatA (LVJ81_08675); aspartyl-tRNA(Asn)/glutamyl-tRNA(Gln) amidotransferase subunit B: gatB (LVJ81_08665); aspartyl-tRNA(Asn)/glutamyl-tRNA(Gln) amidotransferase subunit C: gatC (LVJ81_08680).
Glutaminyl-tRNA => L-Glutamyl-tRNA(Gln). Glutaminyl-tRNA + L-Glutamate + Orthophosphate + ADP <=> L-Glutamyl-tRNA(Gln) + L-Glutamine + ATP + H2O (R03905, EC 6.3.5.7). Catalysed by aspartyl-tRNA(Asn)/glutamyl-tRNA(Gln) amidotransferase subunit A: gatA; aspartyl-tRNA(Asn)/glutamyl-tRNA(Gln) amidotransferase subunit B: gatB; aspartyl-tRNA(Asn)/glutamyl-tRNA(Gln) amidotransferase subunit C: gatC.
L-Glutamate => L-Glutamyl-tRNA(Glu). tRNA(Glu) + L-Glutamate + ATP <=> L-Glutamyl-tRNA(Glu) + Diphosphate + AMP (R05578, EC 6.1.1.17). Catalysed by glutamyl-tRNA synthetase: gltX (LVJ81_03550).

## Other genes on the map
LVJ81_00275: tRNA-Ala [K14218]
LVJ81_01845: tRNA-Ala [K14218]
LVJ81_02365: tRNA-Ala [K14218]
LVJ81_08510: tRNA-Ala [K14218]
LVJ81_10240: tRNA-Ala [K14218]
LVJ81_11395: tRNA-Ala [K14218]
LVJ81_12240: tRNA-Ala [K14218]
LVJ81_12860: tRNA-Ala [K14218]
LVJ81_00320: tRNA-Arg [K14219]
LVJ81_05420: tRNA-Arg [K14219]
LVJ81_05440: tRNA-Arg [K14219]
LVJ81_05450: tRNA-Arg [K14219]
LVJ81_10220: tRNA-Arg [K14219]
LVJ81_10280: tRNA-Arg [K14219]
LVJ81_10920: tRNA-Arg [K14219]
LVJ81_08775: tRNA-Asn [K14220]
LVJ81_08780: tRNA-Asn [K14220]
LVJ81_11165: tRNA-Asn [K14220]
LVJ81_07665: tRNA-Asp [K14221]
LVJ81_07675: tRNA-Asp [K14221]
LVJ81_07685: tRNA-Asp [K14221]
LVJ81_07695: tRNA-Asp [K14221]
LVJ81_07705: tRNA-Asp [K14221]
LVJ81_07715: tRNA-Asp [K14221]
LVJ81_07725: tRNA-Asp [K14221]
LVJ81_07735: tRNA-Asp [K14221]
LVJ81_03120: tRNA-Cys [K14222]
LVJ81_01205: tRNA-Gln [K14223]
LVJ81_01210: tRNA-Gln [K14223]
LVJ81_05415: tRNA-Glu [K14224]
LVJ81_05425: tRNA-Glu [K14224]
LVJ81_05430: tRNA-Glu [K14224]
LVJ81_05435: tRNA-Glu [K14224]
LVJ81_05445: tRNA-Glu [K14224]
LVJ81_09620: tRNA-Glu [K14224]
LVJ81_10285: tRNA-Glu [K14224]
LVJ81_03100: tRNA-Gly [K14225]
LVJ81_03105: tRNA-Gly [K14225]
LVJ81_03110: tRNA-Gly [K14225]
LVJ81_03115: tRNA-Gly [K14225]
LVJ81_11715: tRNA-Gly [K14225]
LVJ81_10925: tRNA-His [K14226]
LVJ81_10935: tRNA-His [K14226]
LVJ81_00270: tRNA-Ile [K14227]
LVJ81_02360: tRNA-Ile [K14227]
LVJ81_08515: tRNA-Ile [K14227]
LVJ81_10245: tRNA-Ile [K14227]
LVJ81_11400: tRNA-Ile [K14227]
LVJ81_12245: tRNA-Ile [K14227]
LVJ81_12855: tRNA-Ile [K14227]
LVJ81_00545: tRNA-Leu [K14228]
LVJ81_03130: tRNA-Leu [K14228]
LVJ81_04690: tRNA-Leu [K14228]
LVJ81_05900: tRNA-Leu [K14228]
LVJ81_12110: tRNA-Leu [K14228]
LVJ81_12115: tRNA-Leu [K14228]
LVJ81_12120: tRNA-Leu [K14228]
LVJ81_11100: tRNA-Lys [K14229]
LVJ81_11105: tRNA-Lys [K14229]
LVJ81_11110: tRNA-Lys [K14229]
LVJ81_01500: tRNA-Met [K14230]
LVJ81_01505: tRNA-Met [K14230]
LVJ81_04705: tRNA-Ile [K14230]
LVJ81_12170: tRNA-Met [K14230]
LVJ81_12175: tRNA-Met [K14230]
LVJ81_01935: tRNA-Phe [K14231]
LVJ81_01940: tRNA-Phe [K14231]
LVJ81_10915: tRNA-Pro [K14232]
LVJ81_10930: tRNA-Pro [K14232]
LVJ81_10940: tRNA-Pro [K14232]
LVJ81_01070: tRNA-Ser [K14233]
LVJ81_02195: tRNA-Ser [K14233]
LVJ81_02275: tRNA-Ser [K14233]
LVJ81_08370: tRNA-Ser [K14233]
LVJ81_07935: tRNA-Thr [K14234]
LVJ81_07940: tRNA-Thr [K14234]
LVJ81_07945: tRNA-Thr [K14234]
LVJ81_11710: tRNA-Thr [K14234]
LVJ81_11700: tRNA-Trp [K14235]
LVJ81_07540: tRNA-Tyr [K14236]
LVJ81_11720: tRNA-Tyr [K14236]
LVJ81_07670: tRNA-Val [K14237]
LVJ81_07680: tRNA-Val [K14237]
LVJ81_07690: tRNA-Val [K14237]
LVJ81_07700: tRNA-Val [K14237]
LVJ81_07710: tRNA-Val [K14237]
LVJ81_07720: tRNA-Val [K14237]
LVJ81_07730: tRNA-Val [K14237]
LVJ81_07740: tRNA-Val [K14237]
LVJ81_09090: tRNA-Val [K14237]
